Methionine and cysteine metabolism in Alistipes onderdonkii ERR1204041
Subsystem of AGORA2 Alistipes onderdonkii ERR1204041, a genome-scale metabolic model of Alistipes onderdonkii ERR1204041, version 2.01. It holds 13 reactions and 9 genes.

1. Adenosylhomocysteinase, EC 3.3.1.1
   S-Adenosyl-L-homocysteine + H2O <-> Adenosine + L-homocysteine  (cytosol)
   Genes: ERR1204041.contigs.RAST.CDS.3025
   MetaNetX MNXR578

2. O-Acetyl-L-homoserine acetate-lyase, EC 2.5.1.49
   O-Acetyl-L-homoserine + Reduced thioredoxin + thiosulfate(2-) <-> Acetate + H+ + L-homocysteine + Sulfite + Oxidized thioredoxin  (cytosol)
   Genes: ERR1204041.contigs.RAST.CDS.2509
   MetaNetX MNXR93985

3. cysteine synthase (Thiosulfate), EC 2.5.1.47
   O-Acetyl-L-serine + Reduced thioredoxin + thiosulfate(2-) <-> Acetate + L-cysteine + H+ + Sulfite + Oxidized thioredoxin  (cytosol)
   Genes: ERR1204041.contigs.RAST.CDS.2788
   MetaNetX MNXR82091

4. Cysteine Desulfhydrase, EC 4.4.1.1
   L-cysteine + H2O -> Hydrogen sulfide + Ammonium + Pyruvate  (cytosol)
   Genes: ERR1204041.contigs.RAST.CDS.3149
   MetaNetX MNXR82085

5. O-acetylhomoserine (thiol)-lyase, EC 2.5.1.49
   O-Acetyl-L-homoserine + Hydrogen sulfide -> Acetate + H+ + L-homocysteine  (cytosol)
   Genes: ERR1204041.contigs.RAST.CDS.2509
   MetaNetX MNXR30666

6. 5-MethyltetrahydrofolateL-homocysteine S-methyltransferase, EC 2.1.1.13
   5-Methyltetrahydrofolate + L-homocysteine <-> H+ + L-methionine + 5,6,7,8-Tetrahydrofolate  (cytosol)
   Genes: ERR1204041.contigs.RAST.CDS.2014
   MetaNetX MNXR3495

7. Methionine Adenosyltransferase, EC 2.5.1.6
   ATP + H2O + L-methionine -> S-Adenosyl-L-methionine + phosphate + Diphosphate  (cytosol)
   Genes: ERR1204041.contigs.RAST.CDS.2024
   Rhea 21083; KEGG R00177; MetaNetX MNXR101407

8. L-methionine-S-oxide reductase, reversible, EC 1.8.4.13, 1.8.4.14
   L-Methionine Sulfoxide + Reduced thioredoxin <-> H2O + L-methionine + Oxidized thioredoxin  (cytosol)
   Genes: ERR1204041.contigs.RAST.CDS.3142
   MetaNetX MNXR83306

9. cysteine synthase, EC 2.5.1.47
   O-Acetyl-L-serine + Hydrogen sulfide -> Acetate + L-cysteine + H+  (cytosol)
   Genes: ERR1204041.contigs.RAST.CDS.2788
   MetaNetX MNXR30965

10. O-succinylhomoserine lyase (H2S), irreversible, EC 4.2.99.9
   Hydrogen sulfide + O-Succinyl-L-homoserine -> H+ + L-homocysteine + Succinate  (cytosol)
   Genes: ERR1204041.contigs.RAST.CDS.2509
   MetaNetX MNXR32404

11. cystathionine b-lyase, EC 4.4.1.8
   L-cystathionine + H2O -> L-homocysteine + Ammonium + Pyruvate  (cytosol)
   Genes: ERR1204041.contigs.RAST.CDS.3149
   MetaNetX MNXR93712

12. homoserine O-trans-acetylase, EC 2.3.1.31
   Acetyl-CoA + L-homoserine <-> O-Acetyl-L-homoserine + CoA  (cytosol)
   Genes: ERR1204041.contigs.RAST.CDS.2508
   MetaNetX MNXR3046

13. L-Serine Ammonia-Lyase Ec:4.3.1.17
   L-serine -> Ammonium + Pyruvate  (cytosol)
   Genes: ERR1204041.contigs.RAST.CDS.2698
   MetaNetX MNXR84190